Aromatic Compound degradation in Natronincola ferrireducens DSM 18346
Subsystem of EMBL GEMs Natronincola ferrireducens DSM 18346, a genome-scale metabolic model of Natronincola ferrireducens DSM 18346. It holds 4 reactions and 4 genes.
The model file names no subsystems; reactions are grouped by the subsystem or pathway that their identifiers have in BiGG, VMH, KEGG or MetaCyc, so a group may be only a fragment of its pathway.

reaction | equation | compartment | EC | gene rule | PMID
BSCT: Benzoylsuccinyl-CoA thiolase | CoA + 4 H+ + O-Succinylbenzoyl-CoA ⇌ Succinyl-CoA + Benzoyl-CoA | cytosol | - | - | -
SUCBZT1: Succinyl:benzoate CoA transferase | 4 H+ + Succinyl-CoA + Benzoate ⇌ Succinate + Benzoyl-CoA | cytosol | - | WP_090549752.1 | -
SUCBZT2: Succinyl:4-hydroxybenzoate CoA transferase | 4-Hydroxybenzoate + Succinyl-CoA ⇌ Succinate + 4 hydroxybenoyl CoA | cytosol | - | WP_090549752.1 | -
4HBZR: 4-hydroxybenzoylCoA reducatse | 6 H+ + 4 hydroxybenoyl CoA + Ferredoxin (reduced form 4:2) → H2O + Benzoyl-CoA + Ferredoxin (oxidized form 4:2) | cytosol | - | WP_090549655.1 and WP_090549657.1 and WP_090554225.1 | -